Cytoskeleton organisation > microtubular network > alpha-beta-Tubulin heterodimer > component alpha-Tubulin
Salvia bowleyana, MapMan bin assignment (PLAZA 5.0)

Identifier: 20.1.1.1
Parent bin: Cytoskeleton organisation > microtubular network > alpha-beta-Tubulin heterodimer

Genes assigned to this bin (9):
SalBow1G0626, SalBow1G5248, SalBow2G0784, SalBow1G1221, SalBow1G5487, SalBow1G4904, SalBow3G3742, SalBow8G2235, SalBow1G7820
